Organism: Thiomicrospira aerophila AL3. Proteins placed by automatic annotation (unreviewed entries).

Sub-pathway: FAD from FMN
Step 1 of 1: FAD synthase (EC 2.7.7.2); riboflavin kinase (EC 2.7.1.26). Genes: THIAE_02990 (W0DVI0)
  FMN + ATP + H(+) = FAD + diphosphate [RHEA:17237]
  riboflavin + ATP = FMN + ADP + H(+) [RHEA:14357]

Pathway: FAD biosynthesis (cofactor biosynthesis) in Thiomicrospira aerophila AL3.
